Organism: Phnomibacter ginsenosidimutans. Proteins placed by automatic annotation (unreviewed entries).

Sub-pathway: iminoaspartate from L-aspartate (oxidase route)
Step 1 of 1: L-aspartate oxidase (EC 1.4.3.16). Genes: nadB (GLV81_01840, A0A6I6GJF8)
  L-aspartate + O2 = iminosuccinate + H2O2 [RHEA:25876]

Sub-pathway: quinolinate from L-kynurenine
Step 2 of 3: kynureninase (EC 3.7.1.3). Genes: kynU (GLV81_09680, A0A6I6GDD9)
  3-hydroxy-L-kynurenine + H2O = 3-hydroxyanthranilate + L-alanine + H(+) [RHEA:25143]
  L-kynurenine + H2O = anthranilate + L-alanine + H(+) [RHEA:16813]

Sub-pathway: nicotinate D-ribonucleotide from quinolinate
Step 1 of 1: nicotinate-nucleotide diphosphorylase (carboxylating) (EC 2.4.2.19). Genes: nadC (GLV81_02315, A0A6I6G504)
  nicotinate beta-D-ribonucleotide + CO2 + diphosphate = quinolinate + 5-phospho-alpha-D-ribose 1-diphosphate + 2 H(+) [RHEA:12733]

Sub-pathway: deamido-NAD(+) from nicotinate D-ribonucleotide
Step 1 of 1: nicotinate-nucleotide adenylyltransferase (EC 2.7.7.18). Genes: nadD (GLV81_18580, A0A6I6GXP4)
  nicotinate beta-D-ribonucleotide + ATP + H(+) = deamido-NAD(+) + diphosphate [RHEA:22860]

Sub-pathway: NAD(+) from deamido-NAD(+) (L-Gln route)
Step 1 of 1: NAD(+) synthase (glutamine-hydrolyzing) (EC 6.3.5.1). Genes: nadE (GLV81_15310, A0A6I6GFZ8)
  deamido-NAD(+) + L-glutamine + ATP + H2O = L-glutamate + AMP + diphosphate + NAD(+) + H(+) [RHEA:24384]

Pathway: NAD(+) biosynthesis (cofactor biosynthesis) in Phnomibacter ginsenosidimutans.
